Organism: Bradyrhizobium nanningense. Proteins placed by automatic annotation (unreviewed entries).

Member: glucose-1-phosphate adenylyltransferase (EC 2.7.7.27). Genes: glgC (XH99_15200, A0A4Q0S598)
  alpha-D-glucose 1-phosphate + ATP + H(+) = ADP-alpha-D-glucose + diphosphate [RHEA:12120]
Member: starch synthase (EC 2.4.1.21). Genes: glgA (XH99_15205, A0A4Q0S6I4), glgA (XH99_05120, A0A4Q0SIQ2)
  [(1->4)-alpha-D-glucosyl](n) + ADP-alpha-D-glucose = [(1->4)-alpha-D-glucosyl](n+1) + ADP + H(+) [RHEA:18189]
Other members. Genes: glgB (XH99_22710, A0A4Q0S1Q4)

Pathway: glycogen biosynthesis (glycan biosynthesis) in Bradyrhizobium nanningense.
